allantoin degradation to ureidoglycolate II (ammonia producing)

Organism: Hordeum vulgare subsp. vulgare
Source: BarleyCyc enzyme list, placed on PMN pathways by enzyme name (computationally predicted pathway/genome database)

Identifier: PWY-5698
Pathway class: Allantoin Degradation
Part of: allantoin degradation to glyoxylate II
Evidence in the reference record: experimental

Summary (from the reference record of this pathway):
Many organisms that degrade (S)-(+)-allantoin do so with the concomitant production of ammonia. There are two steps in which ammonia can form during allantoin degradation, and the first of them is the conversion of allantoate to (S)-ureidoglycolate by the enzyme allantoate amidohydrolase, which occurs via the intermediate a (-)-ureidoglycine. Other organisms can perform this conversion in a single step with production of urea (see allantoin degradation to ureidoglycolate I (urea producing)).

Reactions in order:
1. (S)-(+)-allantoin [out] + H+ [out] => (S)-(+)-allantoin [in] + H+ [in] (TRANS-RXN0-444; location: inner membrane (sensu Gram-negative Bacteria))
   no enzyme is linked to this step in the database
2. (S)-(+)-allantoin + H2O => H+ + allantoate (EC 3.5.2.5; ALLANTOINASE-RXN)
   enzyme: allantoinase, encoded by HORVU.MOREX.r3.2HG0209180
3. 2 H+ + allantoate + H2O => (S)-ureidoglycine + ammonium + CO2 (EC 3.5.3.9; ALLANTOATE-DEIMINASE-RXN)
   enzyme: allantoate amidohydrolase, encoded by HORVU.MOREX.r3.7HG0738300
4. (S)-ureidoglycine + H2O => (S)-ureidoglycolate + ammonium (EC 3.5.3.26; URUR-RXN)
   enzyme: (S)-ureidoglycine aminohydrolase, encoded by HORVU.MOREX.r3.2HG0144620

Genes (3): HORVU.MOREX.r3.2HG0209180, HORVU.MOREX.r3.7HG0738300, HORVU.MOREX.r3.2HG0144620
